One subsystem of AGORA2 Vibrio furnissii CIP 102972, a genome-scale metabolic model of Vibrio furnissii CIP 102972, version 2.01: 15 reactions and 26 genes.

1. (5-L-Glutamyl)-L-amino-acid 5-glutamyltransferase (cyclizing)
   L-gamma-Glutamyl-L-amino acid ⇌ 5-oxoprolinate + L-2-Amino acid  (cytosol)
   Genes: FIU11_RS11785 [WP_004725413.1]

2. 5-Oxoproline Amidohydrolase (ATP-Hydrolysing) (Ir), EC 3.5.2.9
   5-oxoprolinate + ATP + 2 H2O → ADP + L-glutamate + H+ + phosphate  (cytosol)
   Genes: speB [WP_004727054.1] or VFA_RS11780

3. (5-Glutamyl)-peptide:amino-acid 5-glutamyltransferase, EC 2.3.2.2
   L-3-Cyanoalanine + L-glutamate + H+ ⇌ gamma-Glutamyl-beta-cyanoalanine + H2O  (cytosol)
   Genes: VFA_RS17075 or VFA_RS18535

4. (5-Glutamyl)-peptide:amino-acid 5-glutamyltransferase, EC 2.3.2.2
   L-3-Cyanoalanine + L-glutamate + 2 H+ → gamma-Glutamyl-3-aminopropiononitrile + CO2 + H2O  (cytosol)
   Genes: VFA_RS18535 or VFA_RS17075

5. Gamma-glutamyltransferase, EC 2.3.2.2
   L-cysteinylglycine + L-glutamate → Reduced glutathione + H2O  (cytosol)
   Genes: VFA_RS17075 or VFA_RS18535

6. glutathione:NADP+ oxidoreductase (CoA-acylating)
   CoA + Reduced glutathione + NADP+ ⇌ CoA-glutathione + NADPH  (cytosol)
   Genes: FIU11_RS16475 [WP_004728204.1] or VFA_RS17525

7. Glutathione: 15-HPETE oxidoreductase
   15(S)-HPETE(1-) + 2 Reduced glutathione ⇌ Oxidized glutathione + H2O + (15S)-15-Hydroxy-5,8,11-cis-13-trans-eicosatetraenoate  (cytosol)
   Genes: FIU11_RS17875 [WP_004726992.1]

8. glutathione disulfide reductase, EC 1.8.1.7
   2 Reduced glutathione + NADP+ ⇌ Oxidized glutathione + H+ + NADPH  (cytosol)
   Genes: VFA_RS18490

9. Glutathione Peroxidase, EC 1.11.1.9
   2 Reduced glutathione + Hydrogen peroxide → Oxidized glutathione + 2 H2O  (cytosol)
   Genes: FIU11_RS17875 [WP_004726992.1] or FIU11_RS17875 [WP_004726992.1]

10. Glutathione:poly(4-glutamyl-cysteinyl)glycine 4-glutamylcysteinyltransferase
   (gamma-Glutamylcysteine)n-glycine + Reduced glutathione ⇌ [Glu(-Cys)]n+1-Gly + Glycine  (cytosol)
   Genes: ggt [WP_004728382.1] or FIU11_RS16015 [WP_004728103.1]

11. Glutathione Synthetase, EC 6.3.2.3
   ATP + gamma-L-Glutamyl-L-cysteine + Glycine → ADP + Reduced glutathione + H+ + phosphate  (cytosol)
   Genes: VFA_RS01810

12. Gamma-Glutamylcysteine Synthetase, EC 6.3.2.2
   ATP + L-cysteine + L-glutamate → ADP + gamma-L-Glutamyl-L-cysteine + H+ + phosphate  (cytosol)
   Genes: VFA_RS00480 or gshA [WP_004723866.1]

13. (5-L-Glutamyl)-L-Amino-Acid 5-Glutamyltransferase (Cyclizing), EC 2.3.2.4
   gamma-L-Glutamyl-L-cysteine → 5-oxoprolinate + L-cysteine  (cytosol)
   Genes: FIU11_RS00860 [WP_004728644.1] or FIU11_RS11785 [WP_004725413.1]

14. Alanyl Aminopeptidase (Cys-Gly), EC 3.4.11.1, 3.4.11.2, 3.4.11.23, 3.4.13.-, 3.4.13.18
   L-cysteinylglycine + H2O → L-cysteine + Glycine  (cytosol)
   Genes: (VFA_RS03805 or VFA_RS14135) or VFA_RS20070 or VFA_RS06940 or VFA_RS03920 or VFA_RS19570 or VFA_RS22100 or VFA_RS19570

15. trypanothione:hydroperoxide oxidoreductase
   N1,N8-Bis(glutathionyl)spermidine + Hydroperoxide ⇌ H2O + ROH + Trypanothione disulfide  (cytosol)
   Genes: bcp [WP_004724724.1] or FIU11_RS23155 [WP_004727991.1] or ahpC [WP_004727833.1] or FIU11_RS23255 [WP_004728012.1]

Genes: VFA_RS17075, VFA_RS18535, FIU11_RS11785, VFA_RS03805, VFA_RS14135, VFA_RS20070, VFA_RS06940, VFA_RS03920, VFA_RS19570, VFA_RS22100, FIU11_RS16475, VFA_RS17525, VFA_RS00480, gshA, FIU11_RS17875, VFA_RS18490, VFA_RS01810, speB, VFA_RS11780, ggt, FIU11_RS16015, bcp, FIU11_RS23155, ahpC, FIU11_RS23255, FIU11_RS00860

Subsystem: Glutathione metabolism